Thiamine diphosphate biosynthesis in Panaeolus cyanescens

Class: Cofactor biosynthesis. Proteins placed by automatic annotation (unreviewed entries).

Sub-pathway: 4-methyl-5-(2-phosphoethyl)-thiazole from 5-(2-hydroxyethyl)-4-methylthiazole
Step 1 of 1: hydroxyethylthiazole kinase (EC 2.7.1.50). Genes: CVT24_004248 (A0A409VCG8)
  5-(2-hydroxyethyl)-4-methylthiazole + ATP = 4-methyl-5-(2-phosphooxyethyl)-thiazole + ADP + H(+) [RHEA:24212]

Sub-pathway: thiamine diphosphate from thiamine
Step 1 of 1: thiamine diphosphokinase (EC 2.7.6.2). Genes: CVT24_006690 (A0A409YRW1)
  thiamine + ATP = thiamine diphosphate + AMP + H(+) [RHEA:11576]
